Clusters of the STRING functional association network
Organism: Myroides odoratimimus

Translocation: secY, secE, ALU25224.1, secA, secF
Mixed, incl. Chaperone-mediated protein folding, and Porin activity: ALU25284.1, ALU25285.1, ALU25286.1, ALU25287.1, ALU25288.1
Alkyl hydroperoxide reductase subunit C/ Thiol specific antioxidant, and Chloramphenicol acetyltransferase: ALU25894.1, ALU25895.1, ALU25896.1, ALU25897.1, ALU25898.1
Mixed, incl. SMI1-KNR4 cell-wall, and Response to metal ion: ALU27679.1, ALU27680.1, ALU27681.1, ALU27682.1, ALU27683.1, kptA
Mixed, incl. Receptor, and Outer membrane protein beta-barrel domain: ALU25032.1, ALU25045.1, ALU25046.1, ALU28268.1, ALU25883.1, ALU25884.1, ALU25885.1, ALU25886.1, ALU28312.1, ALU28313.1, ALU25889.1, ALU25973.1, ALU26023.1, ALU26112.1, ALU26431.1, ALU26826.1, ALU26828.1, ALU26895.1, ALU26896.1, ALU26986.1, ALU28358.1, ALU27364.1, ALU27370.1, ALU27371.1, ALU27372.1, ALU27373.1, ALU27374.1, ALU27375.1, ALU27956.1
Mixed, incl. Receptor, and Outer membrane protein beta-barrel domain: ALU25032.1, ALU25045.1, ALU25046.1, ALU28268.1, ALU25889.1, ALU25973.1, ALU26023.1, ALU26112.1, ALU26431.1, ALU26826.1, ALU26828.1, ALU26895.1, ALU26896.1, ALU26986.1, ALU28358.1, ALU27364.1, ALU27370.1, ALU27371.1, ALU27372.1, ALU27373.1, ALU27374.1, ALU27375.1, ALU27956.1
Mixed, incl. Outer membrane protein beta-barrel domain, and Outer membrane protein beta-barrel domain 3: ALU25032.1, ALU25045.1, ALU25046.1, ALU28268.1, ALU25889.1, ALU25973.1, ALU26023.1, ALU26112.1, ALU26431.1, ALU26896.1, ALU26986.1, ALU28358.1, ALU27364.1, ALU27375.1, ALU27956.1
Mixed, incl. Outer membrane protein beta-barrel domain 3: ALU25045.1, ALU25046.1, ALU27364.1, ALU27375.1, ALU27956.1
Mixed, incl. Outer membrane protein beta-barrel domain, and MBG domain: ALU25889.1, ALU25973.1, ALU26023.1, ALU26112.1, ALU26431.1, ALU26896.1, ALU28358.1
Mixed, incl. Di-c-type haem protein, MauG/cytochrome c peroxidase, and Siderophore transmembrane transporter activity: ALU27370.1, ALU27371.1, ALU27372.1, ALU27373.1, ALU27374.1
Mixed, incl. Peptidase S9A, N-terminal domain, and Regulation of cell shape: ALU25883.1, ALU25884.1, ALU25885.1, ALU25886.1, ALU28312.1, ALU28313.1
Mixed, incl. Cell motility, and Calycin: ALU25467.1, ALU25529.1, ALU25530.1, ALU25708.1, ALU25709.1, rny, ALU26997.1, ALU27127.1, ALU27365.1, ALU28373.1, ALU28201.1
Mixed, incl. Taxis, and Calycin: ALU25467.1, ALU25529.1, ALU27127.1, ALU27365.1, ALU28373.1, ALU28201.1
Mixed, incl. Repressor, and Acyl carrier protein (ACP): ALU24735.1, rsfS, obg, rnc, acpP, ALU26224.1, ALU26348.1
Mixed, incl. Phosphate acyltransferases, and NUDIX domain: ALU24757.1, ALU24758.1, ALU24759.1, ALU24760.1, ALU24761.1
Mostly uncharacterized, incl. Domain of Unknown Function with PDB structure (DUF3857), and Helix-turn-helix domain: ALU25168.1, ALU25169.1, ALU28264.1, ALU25171.1, ALU25174.1, ALU25175.1, ALU28278.1, ALU25375.1, ALU28279.1, ALU25376.1, ALU26098.1, ALU26099.1, tadA, dxs, ALU26102.1, ALU26103.1, ALU26251.1, ALU26252.1, ALU26253.1, ALU28338.1, ALU26647.1, ALU26765.1, ALU26766.1, ALU28350.1, ALU26767.1, ALU26768.1, ALU26769.1, ALU26770.1, ALU26771.1, ALU26772.1, ALU26773.1, ALU26774.1, ALU26866.1, ALU26931.1, ALU27067.1, ALU27068.1, ALU27069.1, ALU27332.1, ALU27624.1, ALU28390.1, ALU27625.1, ALU27627.1, ALU27628.1, ALU28061.1
Mostly uncharacterized, incl. Domain of Unknown Function with PDB structure (DUF3857), and Helix-turn-helix domain: ALU25168.1, ALU25169.1, ALU28264.1, ALU25171.1, ALU25174.1, ALU25175.1, ALU28278.1, ALU25375.1, ALU28279.1, ALU25376.1, ALU26098.1, ALU26099.1, tadA, dxs, ALU26102.1, ALU26103.1, ALU26251.1, ALU26252.1, ALU26253.1, ALU28338.1, ALU26647.1, ALU26765.1, ALU26766.1, ALU28350.1, ALU26767.1, ALU26768.1, ALU26769.1, ALU26770.1, ALU26771.1, ALU26772.1, ALU26773.1, ALU26774.1, ALU26866.1, ALU26931.1, ALU27067.1, ALU27068.1, ALU27069.1, ALU27332.1, ALU28061.1
Mixed, incl. Domain of Unknown Function with PDB structure (DUF3857), and Helix-turn-helix domain: ALU25168.1, ALU25169.1, ALU28264.1, ALU25171.1, ALU25174.1, ALU25175.1, ALU28278.1, ALU25375.1, ALU28279.1, ALU25376.1, ALU26251.1, ALU26252.1, ALU26253.1, ALU28338.1, ALU26647.1, ALU26866.1, ALU26931.1, ALU27067.1, ALU27068.1, ALU27069.1, ALU27332.1, ALU28061.1
Mixed, incl. Domain of Unknown Function with PDB structure (DUF3857), and Helix-turn-helix domain: ALU28278.1, ALU25375.1, ALU28279.1, ALU25376.1, ALU26251.1, ALU26252.1, ALU26253.1, ALU28338.1, ALU26931.1, ALU27067.1, ALU27068.1, ALU27069.1, ALU27332.1, ALU28061.1
Domain of Unknown Function with PDB structure (DUF3857), and Helix-turn-helix domain: ALU26251.1, ALU26252.1, ALU26253.1, ALU28338.1, ALU26931.1, ALU27332.1, ALU28061.1
Mixed, incl. Core-binding (CB) domain, and Ribosomal small subunit binding: ALU25168.1, ALU25169.1, ALU28264.1, ALU25171.1, ALU25174.1, ALU25175.1
Mostly uncharacterized, incl. Sulfur compound binding, and RDD family: ALU26098.1, ALU26099.1, tadA, dxs, ALU26102.1, ALU26103.1, ALU26765.1, ALU26766.1, ALU28350.1, ALU26767.1, ALU26768.1, ALU26769.1, ALU26770.1, ALU26771.1, ALU26772.1, ALU26773.1, ALU26774.1
Mostly uncharacterized, incl. RDD family, and ATPase, AAA-3: ALU26765.1, ALU26766.1, ALU28350.1, ALU26767.1, ALU26768.1, ALU26769.1, ALU26770.1, ALU26771.1, ALU26772.1, ALU26773.1, ALU26774.1
Mixed, incl. Domain of unknown function DUF58, and Sporulation: ALU26767.1, ALU26769.1, ALU26770.1, ALU26771.1, ALU26772.1
Mixed, incl. Macroglobulin domain, and Terpenoid biosynthetic process: ALU26098.1, ALU26099.1, tadA, dxs, ALU26102.1, ALU26103.1
Mixed, incl. tRNA wobble base modification, and Domain of unknown function DUF4377: ALU27624.1, ALU28390.1, ALU27625.1, ALU27627.1, ALU27628.1
Mixed, incl. TonB-dependent outer membrane protein SusC/RagA, conserved site, and SusD family: ALU24855.1, ALU24856.1, ALU25154.1, ALU25155.1, ALU25186.1, ALU25187.1, ALU25188.1, ALU25189.1, ALU25190.1, ALU28266.1, ALU25192.1, ALU25193.1, ALU25304.1, ALU25305.1, ALU25354.1, ALU25359.1, ALU25360.1, ALU25361.1, ALU25362.1, ALU28310.1, ALU25730.1, ALU25731.1, ALU26244.1, ALU26245.1, ALU26282.1, ALU26283.1, ALU26284.1, ALU26706.1, ALU26707.1, ALU26714.1, ALU26897.1, ALU27150.1, ALU27158.1, ALU27159.1, ALU27160.1, ALU27162.1, ALU27352.1, ALU27353.1, ALU27354.1, ALU27355.1, ALU27927.1, ALU27928.1, ALU27929.1, ALU27930.1, ALU27931.1, ALU27932.1, ALU27933.1, ALU27934.1, ALU27935.1, ALU27936.1, ALU27937.1, ALU28077.1, ALU28078.1, ALU28079.1, ALU28080.1, ALU28081.1, ALU28082.1, ALU28083.1, ALU28105.1, ALU28106.1
Mixed, incl. TonB-dependent outer membrane protein SusC/RagA, conserved site, and Starch-binding associating with outer membrane: ALU24855.1, ALU24856.1, ALU25154.1, ALU25155.1, ALU26714.1, ALU26897.1, ALU27158.1, ALU27159.1, ALU27160.1, ALU27162.1, ALU27352.1, ALU27353.1, ALU27354.1, ALU27355.1, ALU27927.1, ALU27928.1, ALU27929.1, ALU27930.1, ALU27931.1, ALU27932.1, ALU27933.1, ALU27934.1, ALU27935.1, ALU27936.1, ALU27937.1, ALU28077.1, ALU28078.1, ALU28079.1, ALU28080.1, ALU28081.1, ALU28082.1, ALU28083.1
Mixed, incl. FecR protein, and Sigma-70, region 4: ALU26714.1, ALU27352.1, ALU27353.1, ALU27354.1, ALU27355.1, ALU27927.1, ALU27928.1, ALU27929.1, ALU27930.1, ALU27931.1, ALU27932.1, ALU27933.1, ALU28077.1, ALU28078.1, ALU28079.1, ALU28080.1, ALU28081.1, ALU28082.1, ALU28083.1
Mixed, incl. FecR protein, and Sigma-70, region 4: ALU27930.1, ALU27932.1, ALU27933.1, ALU28077.1, ALU28078.1, ALU28079.1, ALU28080.1, ALU28081.1, ALU28082.1, ALU28083.1
Mixed, incl. DUF218 domain, and Six-hairpin glycosidase superfamily: ALU28079.1, ALU28080.1, ALU28081.1, ALU28082.1, ALU28083.1
FecR protein, and Sigma-70, region 4: ALU27930.1, ALU27932.1, ALU27933.1, ALU28077.1, ALU28078.1
Aminoacyl-tRNA biosynthesis: argS, valS, proS, lysS, tyrS, glyQS, aspS, ALU25522.1, pheS, glnS, gltX, ileS, metG, asnS, leuS, hisS, thrS, pheT
Endonuclease/Exonuclease/phosphatase family, and Hexosaminidase activity: ALU26714.1, ALU27352.1, ALU27353.1, ALU27354.1, ALU27355.1
Aminoacyl-tRNA synthetase: argS, proS, lysS, tyrS, pheS, glnS, gltX, ileS, metG, asnS, leuS, pheT
Mixed, incl. SusD-like 2, and MBG domain: ALU24855.1, ALU24856.1, ALU25154.1, ALU25155.1, ALU26897.1, ALU27937.1
TonB-dependent outer membrane protein SusC/RagA, conserved site, and SusD family: ALU25186.1, ALU25187.1, ALU25188.1, ALU25189.1, ALU25190.1, ALU28266.1, ALU25192.1, ALU25193.1, ALU25304.1, ALU25305.1, ALU25354.1, ALU25359.1, ALU25360.1, ALU25361.1, ALU25362.1, ALU28310.1, ALU25730.1, ALU25731.1, ALU26244.1, ALU26245.1, ALU26282.1, ALU26283.1, ALU26284.1, ALU26706.1, ALU26707.1, ALU27150.1, ALU28105.1, ALU28106.1
TonB-dependent outer membrane protein SusC/RagA, conserved site, and RagB/SusD domain: ALU25186.1, ALU25187.1, ALU25188.1, ALU25189.1, ALU25190.1, ALU28266.1, ALU25192.1, ALU25193.1, ALU25304.1, ALU25305.1, ALU25354.1, ALU28310.1, ALU25730.1, ALU25731.1, ALU26244.1, ALU26245.1, ALU26706.1, ALU26707.1, ALU27150.1, ALU28105.1, ALU28106.1
TonB-dependent outer membrane protein SusC/RagA, conserved site, and RagB/SusD domain: ALU25186.1, ALU25187.1, ALU25188.1, ALU25189.1, ALU25190.1, ALU28266.1, ALU25192.1, ALU25193.1, ALU25304.1, ALU25305.1, ALU26244.1, ALU26245.1, ALU27150.1
RagB/SusD domain, and TonB-dependent outer membrane protein SusC/RagA, conserved site: ALU25192.1, ALU25193.1, ALU26244.1, ALU26245.1, ALU27150.1
